Biosynthesis of 12-, 14- and 16-membered macrolides - Streptomyces marincola
KEGG pathway smao00522
Organism: Streptomyces marincola (Prokaryotes > Bacteria > Actinomycetota > Streptomyces)
The steps and any description are KEGG's general ones. This genome's genes are matched to them by orthology.
Class: Metabolism > Metabolism of terpenoids and polyketides

## Reactions
Malonyl-CoA + Methylmalonyl-CoA => 8,8a-Deoxyoleandolide. Malonyl-CoA + 6 Methylmalonyl-CoA + 6 NADPH + 6 H+ <=> 8,8a-Deoxyoleandolide + 7 CoA + 7 CO2 + H2O + 6 NADP+ (R06453). Catalysed by 8,8a-deoxyoleandolide synthase 2: CAG99_26295.
